Pathway: O-Antigen repeat unit biosynthesis - Prosthecochloris sp. GSB1
KEGG pathway pros00542
Organism: Prosthecochloris sp. GSB1 (Prokaryotes > Bacteria > Chlorobiota > Prosthecochloris)
Derived from the reference map by orthology, which does not show that the pathway is active here.
Class: Metabolism > Glycan biosynthesis and metabolism

[Genes]
CHL67_00440: hypothetical protein [K02851; EC 2.7.8.33, 2.7.8.35]
CHL67_02490: hypothetical protein [K02851; EC 2.7.8.33, 2.7.8.35]
